Chromatin organisation > post-translational histone modification > histone lysine methylation > class-IV histone methyltransferase (ATXR)
Calamus simplicifolius, MapMan bin assignment (PLAZA 5.0)

Identifier: 12.3.3.5
Parent bin: Chromatin organisation > post-translational histone modification > histone lysine methylation

Genes assigned to this bin (3):
- CALSI_Maker00046230
- CALSI_Maker00002821
- CALSI_Maker00016326
